# RNA polymerase - Sphingomonas sanxanigenens
KEGG pathway ssan03020
Organism: Sphingomonas sanxanigenens (Prokaryotes > Bacteria > Alphaproteobacteria > Sphingomonas)
Derived from the reference map by orthology, which does not show that the pathway is active here.
Class: Genetic Information Processing > Transcription

## Genes
- rpoB (NX02_06660): DNA-directed RNA polymerase subunit beta [K03043; EC 2.7.7.6]
- NX02_06665: DNA-directed RNA polymerase subunit beta' [K03046; EC 2.7.7.6]
- NX02_26495: DNA-directed RNA polymerase subunit alpha [K03040; EC 2.7.7.6]
- NX02_25095: DNA-directed RNA polymerase subunit omega [K03060; EC 2.7.7.6]
